Organism: Vibrio navarrensis. Proteins placed by automatic annotation (unreviewed entries).

Sub-pathway: chorismate from D-erythrose 4-phosphate and phosphoenolpyruvate
Step 1 of 7: 3-deoxy-7-phosphoheptulonate synthase (EC 2.5.1.54). Genes: EA26_07710 (A0A099LSV7), EA26_12695 (A0A099LVH3), EA26_03590 (A0A099MCV4)
  D-erythrose 4-phosphate + phosphoenolpyruvate + H2O = 7-phospho-2-dehydro-3-deoxy-D-arabino-heptonate + phosphate [RHEA:14717]
Step 2 of 7: 3-dehydroquinate synthase (EC 4.2.3.4). Genes: aroB (EA26_02420, A0A099LPS0)
  7-phospho-2-dehydro-3-deoxy-D-arabino-heptonate = 3-dehydroquinate + phosphate [RHEA:21968]
Step 3 of 7: 3-dehydroquinate dehydratase (EC 4.2.1.10). Genes: aroQ (EA26_20320, A0A099MAH0)
  3-dehydroquinate = 3-dehydroshikimate + H2O [RHEA:21096]
Step 4 of 7: shikimate dehydrogenase (NADP(+)) (EC 1.1.1.25). Genes: aroE (EA26_00920, A0A099LR92)
  shikimate + NADP(+) = 3-dehydroshikimate + NADPH + H(+) [RHEA:17737]
Step 5 of 7: shikimate kinase (EC 2.7.1.71). Genes: aroK (EA26_02415, A0A099MCG7)
  shikimate + ATP = 3-phosphoshikimate + ADP + H(+) [RHEA:13121]
Step 6 of 7: 3-phosphoshikimate 1-carboxyvinyltransferase (EC 2.5.1.19). Genes: aroA (EA26_06080, A0A099LRQ8)
  3-phosphoshikimate + phosphoenolpyruvate = 5-O-(1-carboxyvinyl)-3-phosphoshikimate + phosphate [RHEA:21256]
Step 7 of 7: chorismate synthase (EC 4.2.3.5). Genes: aroC (EA26_16835, A0A099LL64)
  5-O-(1-carboxyvinyl)-3-phosphoshikimate = chorismate + phosphate [RHEA:21020]

Pathway: chorismate biosynthesis (metabolic intermediate biosynthesis) in Vibrio navarrensis.
